MapMan bin: External stimuli response > salinity
Species: Actinidia chinensis
Database: MapMan bin assignment (PLAZA 5.0)
Identifier: 26.6
Parent bin: External stimuli response
Child terms with annotated genes: External stimuli response > salinity > SOS (Salt Overly Sensitive) signalling pathway (5); External stimuli response > salinity > gibberellin-abscisic acid signalling pathways crosstalk (8)

External stimuli response > salinity > SOS (Salt Overly Sensitive) signalling pathway (5):
Actinidia12429, Actinidia23942, Actinidia37205, Actinidia39198, Actinidia40480

External stimuli response > salinity > gibberellin-abscisic acid signalling pathways crosstalk (8):
- Actinidia07444
- Actinidia09390
- Actinidia18825
- Actinidia20314
- Actinidia26418
- Actinidia28816
- Actinidia35732
- Actinidia36651
